Leptospira interrogans FMAS_PN2
===============================

Carbohydrate-active enzymes of this genome, by CAZy family (locus or protein name [GenBank protein]).
Taxonomy ID: 173
Lineage: cellular organisms; Bacteria; Pseudomonadati; Spirochaetota; Leptospiria; Leptospirales; Leptospiraceae; Leptospira
Glycoside Hydrolases (GH) in 15 proteins; GlycosylTransferases (GT) in 48 proteins; Carbohydrate Esterases (CE) in 1 proteins; Carbohydrate-Binding Modules (CBM) in 6 proteins

GH3
  FH597_10905 [ULG75736.1]
GH5
  FH597_00800 [ULG75591.1]
GH13
  FH597_15250 [ULG76516.1]
GH18
  FH597_12385 [ULG76005.1]
  FH597_06395 [ULG78037.1]
  FH597_04450 [ULG77683.1]
GH23
  FH597_00510 [ULG75536.1]
  FH597_07450 [ULG78226.1]
GH25
  FH597_09240 [ULG78526.1]
GH31
  FH597_09480 [ULG78573.1]
GH36
  FH597_09590 [ULG78594.1]
GH42
  FH597_03965 [ULG77597.1]
GH102
  FH597_05690 [ULG77910.1]
GH171
  FH597_13200 [ULG76151.1]
  FH597_06445 [ULG78047.1]
GT2
  FH597_13410 [ULG76186.1]
  FH597_14405 [ULG76362.1]
  FH597_14660 [ULG76411.1]
  FH597_14360 [ULG76353.1]
  FH597_14395 [ULG76360.1]
  FH597_14400 [ULG76361.1]
  FH597_14365 [ULG76354.1]
  FH597_14370 [ULG76355.1]
  FH597_12920 [ULG76103.1]
  FH597_14500 [ULG76380.1]
  FH597_13330 [ULG76171.1]
  FH597_06840 [ULG78119.1]
  FH597_09005 [ULG78488.1]
  FH597_09370 [ULG78551.1]
  FH597_06770 [ULG78107.1]
  FH597_19225 [ULG77206.1]
  FH597_10330 [ULG78722.1]
GT4
  FH597_12545 [ULG76033.1]
  FH597_00960 [ULG75344.1]
  FH597_11955 [ULG75925.1]
  FH597_14450 [ULG76371.1]
  FH597_03085 [ULG77440.1]
  FH597_03090 [ULG77441.1]
  FH597_04550 [ULG77703.1]
  FH597_18350 [ULG77056.1]
  FH597_18505 [ULG77086.1]
  FH597_03080 [ULG77439.1]
GT9
  FH597_12540 [ULG76032.1]
  FH597_10415 [ULG75645.1]
GT19
  FH597_16700 (LpxB) [ULG76774.1]
GT26
  FH597_13350 [ULG76174.1]
GT28
  FH597_13105 [ULG76136.1]
GT30
  FH597_15185 [ULG76505.1]
GT51
  FH597_16200 [ULG76685.1]
  FH597_16905 [ULG76807.1]
  FH597_18740 [ULG77127.1]
  FH597_12475 (PbpC) [ULG78824.1]
  FH597_17010 [ULG76827.1]
  FH597_05575 [ULG77888.1]
GT89
  FH597_13390 [ULG76182.1]
  FH597_01470 [ULG75439.1]
GT119
  FH597_10170 (RodA) [ULG78695.1]
  FH597_13110 [ULG76137.1]
GT121
  FH597_12550 [ULG76034.1]
  FH597_12925 [ULG76104.1]
GTnc
  FH597_14430 [ULG76367.1]
  FH597_00965 [ULG75345.1]
  FH597_14420 [ULG76365.1]
CE11
  FH597_11985 (LpxC) [ULG75931.1]
CBM50
  FH597_04735 [ULG77737.1]
  FH597_02740 [ULG77381.1]
  FH597_08875 [ULG78467.1]
  FH597_11670 [ULG78818.1]
CBM50+CBM50
  FH597_16915 [ULG76809.1]
CBMnc
  FH597_13710 [ULG76238.1]